D-glycero-D-manno-heptose 7-phosphate biosynthesis in Gallibacterium salpingitidis

Class: Carbohydrate biosynthesis. Proteins placed by automatic annotation (unreviewed entries).

Sub-pathway: D-glycero-alpha-D-manno-heptose 7-phosphate and D-glycero-beta-D-manno-heptose 7-phosphate from sedoheptulose 7-phosphate
Step 1 of 1: D-sedoheptulose-7-phosphate isomerase (EC 5.3.1.28). Genes: gmhA (QS62_10810, A0A1A7QAH0)
  2 D-sedoheptulose 7-phosphate = D-glycero-alpha-D-manno-heptose 7-phosphate + D-glycero-beta-D-manno-heptose 7-phosphate [RHEA:27489]
